Lipoprotein biosynthesis (diacylglyceryl transfer) in Lachnoanaerobaculum saburreum

Class: Protein modification. Proteins placed by automatic annotation (unreviewed entries).

Member: phosphatidylglycerol--prolipoprotein diacylglyceryl transferase (EC 2.5.1.145). Genes: lgt (HMPREF1866_02842, A0A133ZBW5)
  L-cysteinyl-[prolipoprotein] + a 1,2-diacyl-sn-glycero-3-phospho-(1'-sn-glycerol) = an S-1,2-diacyl-sn-glyceryl-L-cysteinyl-[prolipoprotein] + sn-glycerol 1-phosphate + H(+) [RHEA:56712]
